L-tryptophan biosynthesis in Thalassospira alkalitolerans

Class: Amino-acid biosynthesis. Proteins placed by automatic annotation (unreviewed entries).

Sub-pathway: L-tryptophan from chorismate
Step 1 of 5: anthranilate synthase (EC 4.1.3.27). Genes: trpE (TALK_07370, A0A1Y2LDU2), TALK_02850 (A0A1Y2LHU7)
  chorismate + L-glutamine = anthranilate + pyruvate + L-glutamate + H(+) [RHEA:21732]
Step 2 of 5: anthranilate phosphoribosyltransferase (EC 2.4.2.18). Genes: trpD (TALK_07385, A0A1Y2LE09)
  N-(5-phospho-beta-D-ribosyl)anthranilate + diphosphate = 5-phospho-alpha-D-ribose 1-diphosphate + anthranilate [RHEA:11768]
Step 3 of 5: phosphoribosylanthranilate isomerase (EC 5.3.1.24). Genes: trpF (TALK_02860, A0A1Y2LJK4)
  N-(5-phospho-beta-D-ribosyl)anthranilate = 1-(2-carboxyphenylamino)-1-deoxy-D-ribulose 5-phosphate [RHEA:21540]
Step 4 of 5: indole-3-glycerol-phosphate synthase (EC 4.1.1.48). Genes: trpC (TALK_07390, A0A1Y2LCW5)
  1-(2-carboxyphenylamino)-1-deoxy-D-ribulose 5-phosphate + H(+) = (1S,2R)-1-C-(indol-3-yl)glycerol 3-phosphate + CO2 + H2O [RHEA:23476]
Step 5 of 5: tryptophan synthase (EC 4.2.1.20). Genes: trpB (TALK_00970, A0A1Y2LFJ7), trpA (TALK_00975, A0A1Y2LFN7)
  (1S,2R)-1-C-(indol-3-yl)glycerol 3-phosphate + L-serine = D-glyceraldehyde 3-phosphate + L-tryptophan + H2O [RHEA:10532]
